UDP-N-acetyl-alpha-D-glucosamine biosynthesis in Thermovibrio ammonificans HB-1

Class: Nucleotide-sugar biosynthesis. Proteins placed by automatic annotation (unreviewed entries).

Sub-pathway: UDP-N-acetyl-alpha-D-glucosamine from N-acetyl-alpha-D-glucosamine 1-phosphate
Step 1 of 1: UDP-N-acetylglucosamine diphosphorylase (EC 2.7.7.23); glucosamine-1-phosphate N-acetyltransferase (EC 2.3.1.157). Genes: glmU (Theam_1726, E8T5V6)
  N-acetyl-alpha-D-glucosamine 1-phosphate + UTP + H(+) = UDP-N-acetyl-alpha-D-glucosamine + diphosphate [RHEA:13509]
  alpha-D-glucosamine 1-phosphate + acetyl-CoA = N-acetyl-alpha-D-glucosamine 1-phosphate + CoA + H(+) [RHEA:13725]
